Transport, extracellular in Streptomyces catenulae NRRL B 2342
Subsystem of EMBL GEMs Streptomyces catenulae NRRL B 2342, a genome-scale metabolic model of Streptomyces catenulae NRRL B 2342. It holds 41 reactions and 27 genes.
The model file names no subsystems; reactions are grouped by the subsystem or pathway that their identifiers have in BiGG, VMH, KEGG or MetaCyc, so a group may be only a fragment of its pathway.

1. 4 aminobutyrate reversible transport in via proton symport (ABUTt2r)
   4-Aminobutanoate [extracellular space] + H+ [extracellular space] <=> 4-Aminobutanoate [cytosol] + H+ [cytosol]
   Genes: WP_051739297.1 or WP_051739588.1

2. Acetoacetate transport via proton symport (ACACt2)
   Acetoacetate [extracellular space] + H+ [extracellular space] <=> Acetoacetate [cytosol] + H+ [cytosol]

3. Acetaldehyde reversible transport (ACALDt)
   Acetaldehyde [extracellular space] <=> Acetaldehyde [cytosol]
   Genes: none (spontaneous)

4. N-acetylneuraminate proton symport (ACNAMt2)
   N-Acetylneuraminate [extracellular space] + H+ [extracellular space] => N-Acetylneuraminate [cytosol] + H+ [cytosol]
   Genes: WP_051739935.1

5. 2 oxoglutarate reversible transport via symport (AKGt2r)
   2-Oxoglutarate [extracellular space] + H+ [extracellular space] <=> 2-Oxoglutarate [cytosol] + H+ [cytosol]
   Genes: WP_030284897.1

6. L alanine reversible transport via proton symport (ALAt2r)
   L-Alanine [extracellular space] + H+ [extracellular space] <=> L-Alanine [cytosol] + H+ [cytosol]
   Genes: WP_030283365.1

7. D arabinose reversible transport (ARAB_Dt)
   D Arabinose [extracellular space] <=> D Arabinose [cytosol]

8. L arganine reversible transport via proton symport (ARGt2r)
   L-Arginine [extracellular space] + H+ [extracellular space] => L-Arginine [cytosol] + H+ [cytosol]
   Genes: WP_030279955.1

9. ARGtiDF (ARGt5r)
   L-Arginine [extracellular space] <=> L-Arginine [cytosol]
   Genes: WP_030278631.1

10. Benzoate transport (diffusion) (BZt)
   Benzoate [extracellular space] <=> Benzoate [cytosol]
   Genes: none (spontaneous)

11. CO2 transporter via diffusion (CO2t)
   CO2 [extracellular space] <=> CO2 [cytosol]
   Genes: none (spontaneous)

12. Deoxyadenosine transport in via proton symport (DADNt2)
   Deoxyadenosine [extracellular space] + H+ [extracellular space] => Deoxyadenosine [cytosol] + H+ [cytosol]
   Genes: WP_030282199.1

13. D lactate transport via proton symport (D_LACt2)
   H+ [extracellular space] + D-Lactate [extracellular space] <=> H+ [cytosol] + D-Lactate [cytosol]
   Genes: WP_030282296.1

14. Ethanolamine transport via diffusion  extracellular (ETHAt)
   Ethanolamine [extracellular space] <=> Ethanolamine [cytosol]

15. D-glucose transport in via proton symport (GLCt2)
   D-Glucose [extracellular space] + H+ [extracellular space] => D-Glucose [cytosol] + H+ [cytosol]
   Genes: WP_051739096.1

16. Glyceraldehyde facilitated diffusion (GLYALDt)
   D-Glyceraldehyde [extracellular space] <=> D-Glyceraldehyde [cytosol]
   Genes: WP_030281059.1 or WP_030284171.1

17. Glycolate transport via proton symport, reversible (GLYCLTt2r)
   Glycolate [extracellular space] + H+ [extracellular space] <=> Glycolate [cytosol] + H+ [cytosol]
   Genes: WP_030282296.1

18. Glycerol transport via channel (GLYCt)
   Glycerol [cytosol] <=> Glycerol [extracellular space]
   Genes: WP_030281059.1 or WP_030284171.1

19. Glycine reversible transport via proton symport (GLYt2r)
   Glycine [extracellular space] + H+ [extracellular space] <=> Glycine [cytosol] + H+ [cytosol]
   Genes: WP_030283365.1

20. Guanosine transport in via proton symport (GSNt2)
   Guanosine [extracellular space] + H+ [extracellular space] => Guanosine [cytosol] + H+ [cytosol]
   Genes: WP_030282199.1

21. Guanine reversible transport via proton symport (GUAt2r)
   Guanine [extracellular space] + H+ [extracellular space] => Guanine [cytosol] + H+ [cytosol]
   Genes: WP_030285766.1

22. H2O transport via diffusion (H2Ot)
   H2O [extracellular space] <=> H2O [cytosol]
   Genes: WP_030278311.1 (can also be spontaneous)

23. H2St
   Hydrogen sulfide [extracellular space] <=> Hydrogen sulfide [cytosol]
   Genes: none (spontaneous)

24. Hypoxanthine reversible transport via proton symport (HXANt2r)
   H+ [extracellular space] + Hypoxanthine [extracellular space] => H+ [cytosol] + Hypoxanthine [cytosol]
   Genes: WP_030285766.1

25. Potassium reversible transport  via proton symport (Kt2r)
   H+ [extracellular space] + Potassium [extracellular space] => H+ [cytosol] + Potassium [cytosol]
   Genes: WP_030286519.1 or WP_037678731.1

26. Lactose transport via proton symport (LCTSt)
   H+ [extracellular space] + Lactose [extracellular space] <=> H+ [cytosol] + Lactose [cytosol]

27. L lactate reversible transport via proton symport (L_LACt2r)
   H+ [extracellular space] + L-Lactate [extracellular space] <=> H+ [cytosol] + L-Lactate [cytosol]
   Genes: WP_030282296.1 or WP_051739413.1

28. LYStiDF (LYSt5r)
   L-Lysine [extracellular space] <=> L-Lysine [cytosol]
   Genes: WP_030278631.1

29. Sodium proton antiporter  HNA is 11 (NAt3_1)
   Sodium [cytosol] + H+ [extracellular space] => H+ [cytosol] + Sodium [extracellular space]
   Genes: WP_030280854.1 or WP_030283922.1

30. Ammonia reversible transport (NH4t)
   Ammonium [extracellular space] <=> Ammonium [cytosol]
   Genes: WP_030287385.1 (can also be spontaneous)

31. NO transport (diffusion) (NOt)
   Nitric oxide [extracellular space] <=> Nitric oxide [cytosol]

32. O2 transport  diffusion (O2t)
   O2 [extracellular space] <=> O2 [cytosol]
   Genes: none (spontaneous)

33. Phosphate reversible transport via symport (PIt2r)
   H+ [extracellular space] + Phosphate [extracellular space] <=> H+ [cytosol] + Phosphate [cytosol]
   Genes: WP_030286222.1

34. Pantothenate reversible transport via proton symport (PNTOt2)
   H+ [extracellular space] + (R)-Pantothenate [extracellular space] <=> H+ [cytosol] + (R)-Pantothenate [cytosol]
   Genes: WP_030283110.1

35. L proline reversible transport via proton symport (PROt2r)
   H+ [extracellular space] + L-Proline [extracellular space] <=> H+ [cytosol] + L-Proline [cytosol]
   Genes: WP_030280878.1 or WP_030283365.1 or WP_030286702.1

36. Pyruvate transport in via proton symport (PYRt2)
   H+ [extracellular space] + Pyruvate [extracellular space] <=> H+ [cytosol] + Pyruvate [cytosol]
   Genes: WP_051739413.1

37. Succinate transport via proton symport (SUCCt2r)
   H+ [extracellular space] + Succinate [extracellular space] <=> H+ [cytosol] + Succinate [cytosol]
   Genes: WP_030280627.1 or WP_030287662.1

38. Urea transport via facilitate diffusion (UREAt)
   Urea [extracellular space] <=> Urea [cytosol]
   Genes: WP_030281059.1 or WP_030284171.1

39. Xanthosine transport in via proton symport (XTSNt2)
   H+ [extracellular space] + Xanthosine [extracellular space] <=> H+ [cytosol] + Xanthosine [cytosol]
   Genes: WP_030282199.1

40. Ornithine transport via diffusion (ORNt)
   Ornithine [extracellular space] <=> Ornithine [cytosol]
   Genes: WP_030278631.1

41. Putrescine/ornithine antiporter (PTRCORNt7)
   Ornithine [cytosol] + Putrescine [extracellular space] <=> Putrescine [cytosol] + Ornithine [extracellular space]
   Genes: WP_078654228.1